A KEGG organism pathway
Organism: Geomonas diazotrophica (Prokaryotes > Bacteria > Thermodesulfobacteriota > Geomonas)
Projected from a reference pathway through KEGG orthologs, so not all of it need apply to this organism.

[Reactions]
* trans-3-Chloro-2-propene-1-ol => trans-3-Chloroallyl aldehyde. trans-3-Chloro-2-propene-1-ol + NAD+ <=> trans-3-Chloroallyl aldehyde + NADH + H+ (R05233, EC 1.1.1.1). Catalysed by alcohol dehydrogenase: KP003_12840.
* cis-3-Chloro-2-propene-1-ol => cis-3-Chloroallyl aldehyde. cis-3-Chloro-2-propene-1-ol + NAD+ <=> cis-3-Chloroallyl aldehyde + NADH + H+ (R05234, EC 1.1.1.1). Catalysed by alcohol dehydrogenase: KP003_12840.
* Acetylene => Ethylene. Acetylene + Reduced ferredoxin + 2 H+ + ATP + H2O <=> Ethylene + Oxidized ferredoxin + ADP + Orthophosphate (R05496, EC 1.18.6.1). Catalysed by nitrogenase molybdenum-iron protein alpha chain: nifD (KP003_08780); nitrogenase iron protein NifH: nifH (KP003_08775); nitrogenase molybdenum-iron protein beta chain: nifK (KP003_08785).

This pathway is Chloroalkane and chloroalkene degradation - Geomonas diazotrophica.
KEGG pathway gnt00625
Class: Metabolism > Xenobiotics biodegradation and metabolism
